Organism: Flavobacterium indicum GPTSA100-9 = DSM 17447. Proteins placed by automatic annotation (unreviewed entries).

Sub-pathway: oxaloacetate from (S)-malate (quinone route)
Step 1 of 1: malate dehydrogenase (quinone) (EC 1.1.5.4). Genes: mqo (KQS_08775, H8XTW0)
  (S)-malate + a quinone = a quinol + oxaloacetate [RHEA:46012]

Sub-pathway: isocitrate from oxaloacetate
Step 1 of 2: citrate synthase (unknown stereospecificity) (EC 2.3.3.16); citrate (Si)-synthase (EC 2.3.3.1). Genes: gltA (KQS_02960, H8XSJ8)
  oxaloacetate + acetyl-CoA + H2O = citrate + CoA + H(+) [RHEA:16845]
Step 2 of 2: aconitate hydratase (EC 4.2.1.3). Genes: acnA (KQS_10245, H8XVL4)
  citrate = D-threo-isocitrate [RHEA:10336]

Sub-pathway: succinate from succinyl-CoA (ligase route)
Step 1 of 1: succinate--CoA ligase (ADP-forming) (EC 6.2.1.5); succinate--CoA ligase (GDP-forming) (EC 6.2.1.4). Genes: sucD (KQS_07025, H8XQR6), sucC (KQS_05630, H8XVC1)
  succinate + ATP + CoA = succinyl-CoA + ADP + phosphate [RHEA:17661]
  GTP + succinate + CoA = succinyl-CoA + GDP + phosphate [RHEA:22120]

Pathway: tricarboxylic acid cycle (carbohydrate metabolism) in Flavobacterium indicum GPTSA100-9 = DSM 17447.
